FAD biosynthesis in Brumimicrobium oceani

Class: Cofactor biosynthesis. Proteins placed by automatic annotation (unreviewed entries).

Sub-pathway: FAD from FMN
Step 1 of 1: FAD synthase (EC 2.7.7.2); riboflavin kinase (EC 2.7.1.26). Genes: DIT68_15815 (A0A2U2X0G3)
  FMN + ATP + H(+) = FAD + diphosphate [RHEA:17237]
  riboflavin + ATP = FMN + ADP + H(+) [RHEA:14357]
